Nucleotide excision repair - Thermococcus kodakarensis
KEGG pathway tko03420
Organism: Thermococcus kodakarensis (Prokaryotes > Archaea > Methanobacteriota > Thermococcus)
Projected from a reference pathway through KEGG orthologs, so not all of it need apply to this organism.
Class: Genetic Information Processing > Replication and repair

[Genes]
  TK0784: ERCC2/XPD/Rad3-related DNA repair helicase [K10844; EC 5.6.2.3]
  TK1961: replication factor A complex [K07466]
  TK0535: DNA polymerase sliding clamp [K04802]
  TK0582: DNA polymerase sliding clamp [K04802]
  TK2140: ATP-dependent DNA ligase [K10747; EC 6.5.1.1, 6.5.1.6, 6.5.1.7]
